1-deoxy-D-xylulose 5-phosphate biosynthesis in Photobacterium frigidiphilum

Class: Metabolic intermediate biosynthesis. Proteins placed by automatic annotation (unreviewed entries).

Sub-pathway: 1-deoxy-D-xylulose 5-phosphate from D-glyceraldehyde 3-phosphate and pyruvate
Step 1 of 1: 1-deoxy-D-xylulose-5-phosphate synthase (EC 2.2.1.7). Genes: dxs (C9J12_14615, A0A2T3JF19)
  D-glyceraldehyde 3-phosphate + pyruvate + H(+) = 1-deoxy-D-xylulose 5-phosphate + CO2 [RHEA:12605]
